Transport of nucleotide sugars

Organism: Dictyostelium discoideum
Source: Reactome R-DDI-727802

Inferred computationally, by protein orthology, from the curated human pathway; names of forms and residue numbers follow that pathway's proteins.

References, PMID: 19164095, 16981043, 12759756

Parent pathway: Transport of vitamins, nucleosides, and related molecules

Steps (the source gives no order):

1. SLC35B2,3 exchange cytosolic PAPS with Golgi PAP
PAPS [cytosol] + PAP [Golgi lumen] → PAP [cytosol] + PAPS [Golgi lumen]
Enzyme or catalyst: slc35b2 [Golgi membrane], 3'-phosphoadenosine 5'-phosphosulfate transmembrane transporter activity
Where:
  PAPS = 3'-phosphonato-5'-adenylyl sulfate(4-)
  PAP = adenosine 3',5'-bismonophosphate(4-)
References, PMID: 35325049, 8619989, 12716889, 16492677

2. SLC35B4 mediates the transport of UDP-xylose into the Golgi lumen
UDP-Xyl [cytosol] → UDP-Xyl [Golgi lumen]
Enzyme or catalyst: slc35b4 [Golgi membrane], UDP-xylose transmembrane transporter activity
Where:
  UDP-Xyl = UDP-alpha-D-xylose(2-)
References, PMID: 15911612

3. SLC35C1 transports GDP-Fuc from cytosol to Golgi lumen
GMP [Golgi lumen] + GDP-Fuc [cytosol] → GMP [cytosol] + GDP-Fuc [Golgi lumen]
Enzyme or catalyst: slc35c1 [Golgi membrane], GDP-fucose transmembrane transporter activity
Where:
  GMP = guanosine 5'-monophosphate(2-)
  GDP-Fuc = GDP-beta-L-fucose(2-)
References, PMID: 27738779, 11326280
Follows, from another pathway: GFUS dimer reduces GDP-KDGal to GDP-Fuc (in GDP-fucose biosynthesis); FPGT transfers guanylyl group from GTP to Fuc1P to form GDP-Fuc (in GDP-fucose biosynthesis)
Leads on, in another pathway, to: FUT8 transfers fucosyl group from GDP-Fuc to GlcNAc of NGP (in Reactions specific to the complex N-glycan synthesis pathway); FUT3 transfers L-fucose to Gal1,3GlcNAc (in Reactions specific to the complex N-glycan synthesis pathway)

4. SLC35D2 exchanges UDP-GlcNAc for UMP
UDP-GlcNAc [cytosol] + UMP [Golgi lumen] → UDP-GlcNAc [Golgi lumen] + UMP [cytosol]
Enzyme or catalyst: SLC35D2 (DDB_G0276625) [Golgi membrane], nucleotide-sugar transmembrane transporter activity
Where:
  UDP-GlcNAc = UDP-N-acetyl-alpha-D-glucosamine(2-)
  UMP = uridine 5'-monophosphate(2-)
References, PMID: 15607426, 15082721

5. SLC35D2 mediates the antiport of GDP-mannose in exchange for GMP
GMP [Golgi lumen] + GDP-Man [cytosol] → GMP [cytosol] + GDP-Man [Golgi lumen]
Enzyme or catalyst: SLC35D2 (DDB_G0276625) [Golgi membrane], nucleotide-sugar transmembrane transporter activity
Where:
  GDP-Man = GDP-alpha-D-mannose(2-)
References, PMID: 15607426, 15082721

6. SLC35D1 hexamer transports UDP-GlcA, UDP-GlcNAc from cytosol to endoplasmic reticulum lumen
UDP-GlcA [cytosol] + UDP-GlcNAc [cytosol] → UDP-GlcA [endoplasmic reticulum lumen] + UDP-GlcNAc [endoplasmic reticulum lumen]
Enzyme or catalyst: SLC35D1 hexamer [endoplasmic reticulum membrane], UDP-glucuronate transmembrane transporter activity
Where:
  UDP-GlcA = UDP-alpha-D-glucuronate(3-)
  SLC35D1 hexamer = complex of 6 SLC35D1 (DDB_G0276625)
References, PMID: 11322953

7. SLC35B4 mediates the transport of UDP-N-acetylglucosamine into the Golgi lumen
UDP-GlcNAc [cytosol] → UDP-GlcNAc [Golgi lumen]
Enzyme or catalyst: slc35b4 [Golgi membrane], UDP-N-acetylglucosamine transmembrane transporter activity
References, PMID: 15911612

8. SLC35D2 exchanges UDP-D-glucose for UMP
UDP-Glc [cytosol] + UMP [Golgi lumen] → UDP-Glc [Golgi lumen] + UMP [cytosol]
Enzyme or catalyst: SLC35D2 (DDB_G0276625) [Golgi membrane], nucleotide-sugar transmembrane transporter activity
Where:
  UDP-Glc = UDP-alpha-D-glucose(2-)
References, PMID: 15607426, 15082721

Participating genes (4): DDB_G0276625, slc35b2, slc35b4, slc35c1